Organism: Mus musculus (translated from human by orthology)

Regulation collected from pathway and interaction resources:
- Ar (Androgen receptor) regulates transcription of [this gene product] [HTRIdb; PMID 20610535]

Target: Cbarp
Identifier: Q66L44
Protein name: Voltage-dependent calcium channel beta subunit-associated regulatory protein